UMP biosynthesis via de novo pathway in Ramularia collo-cygni

Class: Pyrimidine metabolism. Proteins placed by automatic annotation (unreviewed entries).

Sub-pathway: (S)-dihydroorotate from bicarbonate
Step 2 of 3: aspartate carbamoyltransferase (EC 2.1.3.2); carbamoyl-phosphate synthase (glutamine-hydrolyzing) (EC 6.3.5.5); carbamoyl-phosphate synthase (ammonia) (EC 6.3.4.16); glutaminase (EC 3.5.1.2). Genes: RCC_09832 (A0A2D3VE76)
  carbamoyl phosphate + L-aspartate = N-carbamoyl-L-aspartate + phosphate + H(+) [RHEA:20013]
  hydrogencarbonate + L-glutamine + 2 ATP + H2O = carbamoyl phosphate + L-glutamate + 2 ADP + phosphate + 2 H(+) [RHEA:18633]
  hydrogencarbonate + NH4(+) + 2 ATP = carbamoyl phosphate + 2 ADP + phosphate + 2 H(+) [RHEA:18029]
  L-glutamine + H2O = L-glutamate + NH4(+) [RHEA:15889]

Sub-pathway: UMP from orotate
Step 1 of 2: orotate phosphoribosyltransferase (EC 2.4.2.10). Genes: RCC_05456 (A0A2D3UYW2)
  orotidine 5'-phosphate + diphosphate = orotate + 5-phospho-alpha-D-ribose 1-diphosphate [RHEA:10380]
Step 2 of 2: orotidine-5'-phosphate decarboxylase (EC 4.1.1.23). Genes: RCC_05647 (A0A2D3UTL4)
  orotidine 5'-phosphate + H(+) = UMP + CO2 [RHEA:11596]

Not placed at a step:
Member: dihydroorotate oxidase (fumarate) (EC 1.3.98.1). Genes: RCC_02783 (A0A2D3UP35)
  (S)-dihydroorotate + fumarate = orotate + succinate [RHEA:30059]
Other members. Genes: RCC_08227 (A0A2D3V3H6)
